Pathway: Cationic antimicrobial peptide (CAMP) resistance - Streptococcus macedonicus
KEGG pathway smn01503
Organism: Streptococcus macedonicus (Prokaryotes > Bacteria > Bacilli > Streptococcus)
Derived from the reference map by orthology, which does not show that the pathway is active here.
Class: Human Diseases > Drug resistance: antimicrobial

## Interactions and regulation (reference wiring, genes placed by orthology)
dltD binds dltB.
dltC binds D-Alanine.

## Genes
htrA (SMA_2191): Serine protease, DegP/HtrA, do-like [K04771; EC 3.4.21.107]
ppiB (SMA_1626): Peptidyl-prolyl cis-trans isomerase [K03767; EC 5.2.1.8]
dltA (SMA_1952): D-alanine--poly(phosphoribitol) ligase subunit 1 [K03367; EC 6.1.1.13]
dltB (SMA_1951): D-alanyl transfer protein DltB [K03739]
dltC (SMA_1950): D-alanine--poly(phosphoribitol) ligase subunit 2 [K14188; EC 6.1.1.13]
dltD (SMA_1949): Poly(glycerophosphate chain) D-alanine transfer protein DltD [K03740]
